One subsystem of AGORA2 Dorea longicatena ERR1022309, a genome-scale metabolic model of Dorea longicatena ERR1022309, version 2.01: 10 reactions and 8 genes.

- apoprotein + Coenzyme A → acyl carrier protein + proton + adenosine 3,5-bismonophosphate(4-) in the cytosol. acyl-carrier protein synthase (EC 2.7.8.7), no gene assigned. MetaNetX MNXR81542.
- 3-methyl-2-oxobutanoate + Water + 5,10-Methylenetetrahydrofolate → 2-Dehydropantoate + 5,6,7,8-Tetrahydrofolate in the cytosol. 3-methyl-2-oxobutanoate hydroxymethyltransferase (EC 2.1.2.11), no gene assigned. MetaNetX MNXR3626.
- 2-Dehydropantoate + proton + Nicotinamide adenine dinucleotide phosphate - reduced ⇌ Nicotinamide adenine dinucleotide phosphate + (R)-Pantoate in the cytosol. 2 dehydropantoate 2 reductase (EC 1.1.1.169), encoded by ERR1022309.contigs.RAST.CDS.2860 or (ERR1022309.contigs.RAST.CDS.1043 or ERR1022309.contigs.RAST.CDS.468). MetaNetX MNXR1788.
- beta-alanine + ATP + (R)-Pantoate → AMP + proton + (R)-Pantothenate + Diphosphate in the cytosol. pantothenate synthase (EC 6.3.2.1), encoded by ERR1022309.contigs.RAST.CDS.1747. MetaNetX MNXR4088.
- ATP + (R)-Pantothenate → D-4-Phosphopantothenate + ADP + proton in the cytosol. Pantothenate Kinase (EC 2.7.1.33), encoded by ERR1022309.contigs.RAST.CDS.88. Rhea 16376; KEGG R03018; MetaNetX MNXR103050.
- D-4-Phosphopantothenate + ATP + L-cysteine → N-((R)-4-Phosphopantothenoyl)-L-cysteine + AMP + proton + Diphosphate in the cytosol. Phosphopantothenate-Cysteine Ligase (EC 6.3.2.-, 6.3.2.5), encoded by ERR1022309.contigs.RAST.CDS.961. Rhea 25159; KEGG R04230; MetaNetX MNXR103120.
- N-((R)-4-Phosphopantothenoyl)-L-cysteine + proton → Carbon dioxide + Pantetheine 4-phosphate in the cytosol. Phosphopantothenoylcysteine Decarboxylase (EC 4.1.1.36), encoded by ERR1022309.contigs.RAST.CDS.961 and ERR1022309.contigs.RAST.CDS.961. Rhea 16796; KEGG R03269; MetaNetX MNXR103098.
- ATP + proton + Pantetheine 4-phosphate → Dephospho-CoA + Diphosphate in the cytosol. Phosphopantetheine Adenylyltransferase (Ec 2.7.7.3), encoded by ERR1022309.contigs.RAST.CDS.2806. MetaNetX MNXR4514.
- ATP + Dephospho-CoA → ADP + Coenzyme A + proton in the cytosol. Dephospho Coenzyme A Kinase (EC 2.7.1.24), encoded by ERR1022309.contigs.RAST.CDS.1421. Rhea 18248; KEGG R00130; MetaNetX MNXR97762.
- D-4-Phosphopantothenate + CTP + L-cysteine → N-((R)-4-Phosphopantothenoyl)-L-cysteine + CMP + proton + Diphosphate in the cytosol. (R)-4-Phosphopantothenate:L-Cysteine Ligase Ec:6.3.2.5, encoded by ERR1022309.contigs.RAST.CDS.961. MetaNetX MNXR4400.

Subsystem: CoA synthesis